A KEGG organism pathway
Organism: Microbacterium neungamense (Prokaryotes > Bacteria > Actinomycetota > Microbacterium)
The steps and any description are KEGG's general ones. This genome's genes are matched to them by orthology.

[Genes]
* JSY13_11590: alpha-mannosidase [K01191; EC 3.2.1.24]

This pathway is Other glycan degradation - Microbacterium neungamense.
KEGG pathway mnf00511
Class: Metabolism > Glycan biosynthesis and metabolism
